Histidine metabolism in Marinobacterium stanieri DSM 7027
Subsystem of EMBL GEMs Marinobacterium stanieri DSM 7027, a genome-scale metabolic model of Marinobacterium stanieri DSM 7027. It holds 11 reactions and 12 genes.
The model file names no subsystems; reactions are grouped by the subsystem or pathway that their identifiers have in BiGG, VMH, KEGG or MetaCyc, so a group may be only a fragment of its pathway.

1. Allantoate amidinohydrolase  reversible (ALLTAHr), EC 3.5.3.4
   Allantoate + H2O <=> (-)-Ureidoglycolate + Urea  (cytosol)
   Genes: WP_076460754.1

2. Phosphoribosylpyrophosphate synthetase (PRPPS), EC 2.7.6.1
   ATP + Alpha-D-Ribose 5-phosphate <=> AMP + H+ + 5-Phospho-alpha-D-ribose 1-diphosphate  (cytosol)
   Genes: WP_076461032.1 or WP_076463547.1

3. ATP phosphoribosyltransferase (ATPPRT), EC 2.4.2.17
   ATP + 5-Phospho-alpha-D-ribose 1-diphosphate => Diphosphate + 1-(5-Phosphoribosyl)-ATP  (cytosol)
   Genes: WP_010322852.1

4. Phosphoribosyl-ATP pyrophosphatase (PRATPP), EC 3.6.1.31
   H2O + 1-(5-Phosphoribosyl)-ATP => H+ + Diphosphate + 1-(5-Phosphoribosyl)-AMP  (cytosol)
   Genes: WP_010324389.1

5. Phosphoribosyl-AMP cyclohydrolase (PRAMPC), EC 3.5.4.19
   H2O + 1-(5-Phosphoribosyl)-AMP => 1-(5-Phosphoribosyl)-5-[(5-phosphoribosylamino)methylideneamino]imidazole-4-carboxamide  (cytosol)
   Genes: WP_010324390.1

6. 1-(5-phosphoribosyl)-5-[(5-phosphoribosylamino)methylideneamino)imidazole-4-carboxamide isomerase (PRMICI), EC 5.3.1.16
   1-(5-Phosphoribosyl)-5-[(5-phosphoribosylamino)methylideneamino]imidazole-4-carboxamide <=> 5-[(5-phospho-1-deoxyribulos-1-ylamino)methylideneamino]-1-(5-phosphoribosyl)imidazole-4-carboxamide  (cytosol)
   Genes: WP_010324412.1

7. Imidazole-glycerol-3-phosphate synthase (IG3PS), EC 4.1.3.-
   L-Glutamine + 5-[(5-phospho-1-deoxyribulos-1-ylamino)methylideneamino]-1-(5-phosphoribosyl)imidazole-4-carboxamide => 5-Amino-1-(5-Phospho-D-ribosyl)imidazole-4-carboxamide + D-erythro-1-(Imidazol-4-yl)glycerol 3-phosphate + L-Glutamate + H+  (cytosol)
   Genes: WP_010324411.1 and WP_010324413.1

8. Imidazoleglycerol-phosphate dehydratase (IGPDH), EC 4.2.1.19
   D-erythro-1-(Imidazol-4-yl)glycerol 3-phosphate => H2O + 3-(Imidazol-4-yl)-2-oxopropyl phosphate  (cytosol)
   Genes: WP_010324414.1

9. Histidinol-phosphate transaminase (HSTPT), EC 2.6.1.9
   L-Glutamate + 3-(Imidazol-4-yl)-2-oxopropyl phosphate => 2-Oxoglutarate + L-Histidinol phosphate  (cytosol)
   Genes: WP_076461484.1

10. Histidinol-phosphatase (HISTP), EC 3.1.3.15
   H2O + L-Histidinol phosphate => L-Histidinol + Phosphate  (cytosol)

11. Histidinol dehydrogenase (HISTD), EC 1.1.1.23
   H2O + L-Histidinol + 2 NAD+ => 3 H+ + L-Histidine + 2 NADH  (cytosol)
   Genes: WP_076461132.1

Genes: WP_076460754.1, WP_010322852.1, WP_076461132.1, WP_076461484.1, WP_010324411.1, WP_010324413.1, WP_010324414.1, WP_010324390.1, WP_010324389.1, WP_010324412.1, WP_076461032.1, WP_076463547.1